Pathway: Dioxin degradation - Thermodesulfobium narugense
KEGG pathway tnr00621
Organism: Thermodesulfobium narugense (Prokaryotes > Bacteria > Thermodesulfobiota > Thermodesulfobium)
Projected from a reference pathway through KEGG orthologs, so not all of it need apply to this organism.
Only part of this genome's gene assignments is listed here.
Class: Metabolism > Xenobiotics biodegradation and metabolism

## Reactions
2-Hydroxymuconate <=> gamma-Oxalocrotonate (R03966, EC 5.3.2.6). Catalysed by 4-oxalocrotonate tautomerase: Thena_1282.
